Organism: Candidatus Melainabacteria bacterium MEL.A1, genome GCA_001765415.1 (Other_Bacteria); 1 of 16 orthologous groups of one pathway present.

- LeuB, Isocitrate dehydrogenase (COG0473; EC 1.1.1.42): BHV42_01715 (AOR37986.1, 330 aa)
  D-threo-isocitrate + NADP(+) = 2-oxoglutarate + CO2 + NADPH
Not found in this genome: GltA (COG0372), AcnA (COG1048), AcnB (COG1049), Icd (COG0538), IcdM (COG2838), SucA (COG0567), SucD (COG0074), SucC (COG0045), SdhA (COG1053), SdhB/FrdB (COG0479), TtdA (COG1951), FumA (COG1838), FumC (COG0114), Mdh (COG0039), AllD (COG2055)

Pathway or system: TCA cycle.
